Organism: Velazquezella soli. Proteins placed by automatic annotation (unreviewed entries).

Sub-pathway: FAD from FMN
Step 1 of 1: FAD synthase (EC 2.7.7.2); riboflavin kinase (EC 2.7.1.26). Genes: F4695_000953 (A0A7X0JHE0)
  FMN + ATP + H(+) = FAD + diphosphate [RHEA:17237]
  riboflavin + ATP = FMN + ADP + H(+) [RHEA:14357]

Pathway: FAD biosynthesis (cofactor biosynthesis) in Velazquezella soli.
